Cofactor and Prosthetic Group Biosynthesis in Erythrobacter atlanticus s21 N3
Subsystem of EMBL GEMs Erythrobacter atlanticus s21 N3, a genome-scale metabolic model of Erythrobacter atlanticus s21 N3. It holds 130 reactions and 102 genes.
The model file names no subsystems; reactions are grouped by the subsystem or pathway that their identifiers have in BiGG, VMH, KEGG or MetaCyc, so a group may be only a fragment of its pathway.

- Chorismate + L-Glutamine => 4-amino-4-deoxychorismate + L-Glutamate in the cytosol. 4-amino-4-deoxychorismate synthase (EC 2.6.1.85), encoded by WP_048884439.1.
- 4-amino-4-deoxychorismate => 4-Aminobenzoate + H+ + Pyruvate in the cytosol. 4-aminobenzoate synthase (EC 4.1.3.38), encoded by WP_048884439.1 or WP_048885617.1.
- 4-Aminobenzoate + 6-hydroxymethyl-dihydropterin pyrophosphate => Dihydropteroate + Diphosphate in the cytosol. Dihydropteroate synthase (EC 2.5.1.15), encoded by WP_048885975.1.
- ATP + Dihydropteroate + L-Glutamate => ADP + 7,8-Dihydrofolate + H+ + Phosphate in the cytosol. Dihydrofolate synthase (EC 6.3.2.17), encoded by WP_048885448.1.
- 7,8-Dihydrofolate + H+ + NADPH <=> NADP+ + 5,6,7,8-Tetrahydrofolate in the cytosol. Dihydrofolate reductase (EC 1.5.1.3), encoded by WP_048884652.1.
- Glyceraldehyde 3-phosphate + H+ + Pyruvate => CO2 + 1-deoxy-D-xylulose 5-phosphate in the cytosol. 1-deoxy-D-xylulose 5-phosphate synthase (EC 2.2.1.7), encoded by WP_048884515.1.
- 1-deoxy-D-xylulose 5-phosphate + H+ + NADPH => 2-C-methyl-D-erythritol 4-phosphate + NADP+ in the cytosol. 1-deoxy-D-xylulose reductoisomerase (EC 1.1.1.267), encoded by WP_048885589.1.
- 2-C-methyl-D-erythritol 4-phosphate + CTP + H+ => 4-(cytidine 5'-diphospho)-2-C-methyl-D-erythritol + Diphosphate in the cytosol. 2-C-methyl-D-erythritol 4-phosphate cytidylyltransferase (EC 2.7.7.60), encoded by WP_048885842.1.
- 4-(cytidine 5'-diphospho)-2-C-methyl-D-erythritol + ATP => 2-phospho-4-(cytidine 5'-diphospho)-2-C-methyl-D-erythritol + ADP + H+ in the cytosol. 4-(cytidine 5'-diphospho)-2-C-methyl-D-erythritol kinase (EC 2.7.1.148), encoded by WP_048885697.1.
- 2-phospho-4-(cytidine 5'-diphospho)-2-C-methyl-D-erythritol => 2-C-methyl-D-erythritol 2,4-cyclodiphosphate + CMP in the cytosol. 2-C-methyl-D-erythritol 2,4-cyclodiphosphate synthase (EC 4.6.1.12), encoded by WP_048885842.1.
- 2-C-methyl-D-erythritol 2,4-cyclodiphosphate + NADH => 1-hydroxy-2-methyl-2-(E)-butenyl 4-diphosphate + H2O + NAD+ in the cytosol. 2C-methyl-D-erythritol 2,4 cyclodiphosphate dehydratase, encoded by WP_048886712.1.
- H+ + 1-hydroxy-2-methyl-2-(E)-butenyl 4-diphosphate + NADH => Dimethylallyl diphosphate + H2O + NAD+ in the cytosol. 1-hydroxy-2-methyl-2-(E)-butenyl 4-diphosphate reductase (dmpp) (EC 1.17.1.2), encoded by WP_048885463.1 or WP_048886192.1.
- Dimethylallyl diphosphate + Isopentenyl diphosphate => Geranyl diphosphate + Diphosphate in the cytosol. Dimethylallyltranstransferase (EC 2.5.1.1), encoded by WP_048885568.1 or WP_048885896.1.
- Geranyl diphosphate + Isopentenyl diphosphate => Farnesyl diphosphate + Diphosphate in the cytosol. Geranyltranstransferase (EC 2.5.1.10), encoded by WP_048885568.1 or WP_048885896.1 or WP_053106644.1.
- Farnesyl diphosphate + H2O + Protoheme => Heme O + Diphosphate in the cytosol. Heme O synthase (EC 2.5.1.-), encoded by WP_082863752.1.
- Farnesyl diphosphate + 5 Isopentenyl diphosphate => All-trans-Octaprenyl diphosphate + 5 Diphosphate in the cytosol. Octaprenyl pyrophosphate synthase (EC 2.5.1.90), encoded by WP_048885568.1.
- 1,4-Dihydroxy-2-naphthoate + H+ + All-trans-Octaprenyl diphosphate => 2-Demethylmenaquinol 8 + CO2 + Diphosphate in the cytosol. 1,4-dihydroxy-2-naphthoate octaprenyltransferase (EC 2.5.1.74), no gene assigned.
- 2-Demethylmenaquinol 8 + S-Adenosyl-L-methionine => S-Adenosyl-L-homocysteine + H+ + Menaquinol 8 in the cytosol. S-adenosylmethione:2-demthylmenaquinole methyltransferase (menaquinone 8) (EC 2.1.1.163), encoded by WP_048884915.1 or WP_048885160.1.
- 4-Hydroxybenzoate + All-trans-Octaprenyl diphosphate => 3-Octaprenyl-4-hydroxybenzoate + Diphosphate in the cytosol. Hydroxybenzoate octaprenyltransferase (EC 2.5.1.39), no gene assigned.
- 3-Octaprenyl-4-hydroxybenzoate + H+ => 2-Octaprenylphenol + CO2 in the cytosol. Octaprenyl-hydroxybenzoate decarboxylase (EC 4.1.1.98), encoded by WP_048886473.1 or WP_048887043.1 or (WP_048886473.1 and WP_048887043.1).
- 2-Octaprenylphenol + 0.5 O2 => 2-Octaprenyl-6-hydroxyphenol in the cytosol. 2-Octaprenylphenol hydroxylase, encoded by WP_048884916.1.
- Farnesyl diphosphate + 8 Isopentenyl diphosphate => 8 Diphosphate + Undecaprenyl diphosphate in the cytosol. Undecaprenyl diphosphate synthase (EC 2.5.1, 2.5.1.31, 2.5.1.), encoded by WP_082863775.1.
- H+ + 1-hydroxy-2-methyl-2-(E)-butenyl 4-diphosphate + NADH => H2O + Isopentenyl diphosphate + NAD+ in the cytosol. 1-hydroxy-2-methyl-2-(E)-butenyl 4-diphosphate reductase (ipdp) (EC 1.17.1.2), encoded by WP_048885463.1 or WP_048886192.1.
- 1-deoxy-D-xylulose 5-phosphate + NAD+ + O-Phospho-4-hydroxy-L-threonine => CO2 + H+ + 2 H2O + NADH + Pyridoxine 5'-phosphate + Phosphate in the cytosol. Pyridoxine 5'-phosphate synthase, encoded by WP_048886048.1 or WP_048886482.1.
- O2 + Pyridoxine 5'-phosphate => Hydrogen peroxide + Pyridoxal 5'-phosphate in the cytosol. Pyridoxine 5'-phosphate oxidase (EC 1.4.3.5), encoded by WP_048884632.1.
- D-Alanine + Pyridoxal 5'-phosphate => Pyridoxamine 5'-phosphate + Pyruvate in the cytosol. D-alanine transaminase, encoded by WP_048886926.1.
- H2O + Pyridoxamine 5'-phosphate => Phosphate + Pyridoxamine in the cytosol. Hypothetical enyme (EC 3.1.3.74), no gene assigned.
- H2O + O2 + Pyridoxamine 5'-phosphate => Hydrogen peroxide + Ammonium + Pyridoxal 5'-phosphate in the cytosol. Pyridoxamine 5'-phosphate oxidase (EC 1.4.3.5), encoded by WP_048884632.1.
- L-Alanine + Pyridoxal 5'-phosphate => Pyridoxamine 5'-phosphate + Pyruvate in the cytosol. Alanine transaminase, encoded by WP_048886926.1.
- ATP + L-Cysteine + 1-deoxy-D-xylulose 5-phosphate + L-Tyrosine => 4-Methyl-5-(2-phosphoethyl)-thiazole + L-Alanine + AMP + CO2 + H+ + H2O + Diphosphate + 4-Hydroxy-benzyl alcohol in the cytosol. Thiazole phosphate synthesis, encoded by WP_048886015.1 or WP_048886195.1.
- 2-Methyl-4-amino-5-hydroxymethylpyrimidine diphosphate + 4-Methyl-5-(2-phosphoethyl)-thiazole + H+ => Diphosphate + Thiamin monophosphate in the cytosol. Thiamine-phosphate diphosphorylase (EC 2.5.1.3), encoded by WP_048884961.1.
- ATP + Thiamin monophosphate => ADP + Thiamine diphosphate in the cytosol. Thiamine-phosphate kinase (EC 2.7.4.16), encoded by WP_048886015.1.
- ATP + Dehydroglycine + 1-deoxy-D-xylulose 5-phosphate + H+ + IscS with bound sulfur + NADPH => 4-Methyl-5-(2-phosphoethyl)-thiazole + AMP + CO2 + 2 H2O + IscS sulfur acceptor protein + NADP+ + Diphosphate in the cytosol. Thiazole phosphate synthesis, no gene assigned.
- L-Cysteine + IscS sulfur acceptor protein => L-Alanine + IscS with bound sulfur in the cytosol. ISC Cysteine desulfuration, encoded by WP_048885984.1.
- IscS with bound sulfur + MoaD Protein with bound AMP + NADH => AMP + IscS sulfur acceptor protein + MoaD Protein with thiocarboxylate + NAD+ in the cytosol. MoaD sulfuration (nadh, assumed), no gene assigned.
- Cyclic pyranopterin monophosphate + Cu2+ + 2 MoaD Protein with thiocarboxylate => 5 H+ + 2 MoaD Protein with carboxylate + Molybdopterin in the cytosol. Molybdopterin synthase, no gene assigned.
- ATP + H+ + MoaD Protein with carboxylate => MoaD Protein with bound AMP + Diphosphate in the cytosol. Molybdopterin synthase sulfurylase, encoded by WP_048884913.1.
- ATP + H+ + Molybdopterin => Adenylated molybdopterin + Diphosphate in the cytosol. Molybdopterin adenylyltransferase (EC 2.7.7.75), encoded by WP_048885693.1.
- Molybdenum cofactor + Adenylated molybdopterin => AMP + Bis-molybdenum cofactor + Cu2+ in the cytosol. Bis-molybdenum cofactor synthase, encoded by WP_048885752.1.
- Bis-molybdenum cofactor + GTP + H+ => Bis-molybdopterin mono-guanine dinucleotide + Diphosphate in the cytosol. Bis-molybdopterin guanine dinucleotide synthase (single GDP), encoded by WP_048885184.1.
- Bis-molybdopterin mono-guanine dinucleotide + GTP + H+ => Bis-molybdopterin guanine dinucleotide + Diphosphate in the cytosol. Bis-molybdopterin guanine dinucleotide synthase, encoded by WP_048885184.1.
- 2 H+ + Molybdate + Adenylated molybdopterin => AMP + Cu2+ + H2O + Molybdenum cofactor in the cytosol. Molybdenum cofactor synthase, encoded by WP_048885752.1.
- ATP + L-Cysteine + L-Glutamate => ADP + Gamma-L-Glutamyl-L-cysteine + H+ + Phosphate in the cytosol. Gamma-glutamylcysteine synthetase (EC 6.3.2.2), no gene assigned.
- ATP + Gamma-L-Glutamyl-L-cysteine + Glycine => ADP + Reduced glutathione + H+ + Phosphate in the cytosol. Glutathione synthetase (EC 6.3.2.3), encoded by WP_048885803.1.
- Formaldehyde + Reduced glutathione <=> Hydroxymethylglutathione in the cytosol. Formaldehyde glutathione ligase (spontaneous) (EC 4.4.1.22), spontaneous (no gene).
- Hydroxymethylglutathione + NAD+ <=> S-Formylglutathione + H+ + NADH in the cytosol. Formaldehyde dehydrogenase (EC 1.1.1, 1.1.1.284), encoded by WP_048884826.1.
- S-Formylglutathione + H2O => Formate + Reduced glutathione + H+ in the cytosol. S-Formylglutathione hydralase (EC 3.1.2.12), encoded by WP_048884825.1.
- Oxidized glutathione + H+ + NADPH <=> 2 Reduced glutathione + NADP+ in the cytosol. Glutathione oxidoreductase (EC 1.8.1.7), encoded by WP_048886884.1 or WP_063612644.1.
- ATP + L-Glutamate + TRNA (Glu) => AMP + L-Glutamyl-tRNA(Glu) + Diphosphate in the cytosol. Glutamyl-tRNA synthetase (EC 6.1.1.24), encoded by WP_048884734.1 or WP_048885749.1 or WP_048886685.1.
- L-Glutamyl-tRNA(Glu) + H+ + NADPH => L-Glutamate 1-semialdehyde + NADP+ + TRNA (Glu) in the cytosol. Glutamyl-tRNA reductase (EC 1.2.1.70), no gene assigned.
- L-Glutamate 1-semialdehyde <=> 5-Amino-4-oxopentanoate in the cytosol. Glutamate-1-semialdehyde aminotransferase (EC 5.4.3.8), no gene assigned.
- 2 5-Amino-4-oxopentanoate => H+ + 2 H2O + Porphobilinogen in the cytosol. Porphobilinogen synthase (EC 4.2.1.24), encoded by WP_082863687.1.
- H2O + 4 Porphobilinogen => Hydroxymethylbilane + 4 Ammonium in the cytosol. Hydroxymethylbilane synthase (EC 4.3.1.8), encoded by WP_082863748.1.
- Hydroxymethylbilane => H2O + Uroporphyrinogen III in the cytosol. Uroporphyrinogen-III synthase (EC 4.2.1.75), no gene assigned.
- 2 S-Adenosyl-L-methionine + Uroporphyrinogen III => 2 S-Adenosyl-L-homocysteine + Dihydrosirohydrochlorin + H+ in the cytosol. Uroporphyrinogen methyltransferase (EC 2.1.1.107), encoded by WP_048886139.1 or WP_048886444.1.
- Dihydrosirohydrochlorin + NAD+ => H+ + NADH + Sirohydrochlorin in the cytosol. Sirohydrochlorin dehydrogenase (NAD) (EC 1.3.1.76), encoded by WP_048886139.1 or WP_048886444.1.
- Fe2+ + Sirohydrochlorin => 3 H+ + Siroheme in the cytosol. Sirohydrochlorin ferrochelatase (EC 4.99.1.4), encoded by WP_048886139.1 or WP_048886444.1.
- 4 H+ + Uroporphyrinogen III => 4 CO2 + Coproporphyrinogen III in the cytosol. Uroporphyrinogen decarboxylase (uroporphyrinogen III) (EC 4.1.1.37), encoded by WP_048884591.1.
- Coproporphyrinogen III + 2 H+ + O2 => 2 CO2 + 2 H2O + Protoporphyrinogen IX in the cytosol. Coproporphyrinogen oxidase (O2 required) (EC 1.3.3.3), encoded by WP_048885806.1 or WP_082863824.1.
- 1.5 O2 + Protoporphyrinogen IX => 3 H2O + Protoporphyrin in the cytosol. Protoporphyrinogen oxidase (aerobic) (EC 1.3.3.4), encoded by WP_048884592.1 or WP_048884774.1.
- Fe2+ + Protoporphyrin => 2 H+ + Protoheme in the cytosol. Ferrochelatase (EC 4.99.1.1), encoded by WP_048884833.1.
- 2 S-Adenosyl-L-methionine + Coproporphyrinogen III => 2 CO2 + 2 5'-Deoxyadenosine + 2 L-Methionine + Protoporphyrinogen IX in the cytosol. Oxygen Independent coproporphyrinogen-III oxidase (EC 1.3.99.22), encoded by WP_048885806.1 or WP_048886378.1.
- 5'-Deoxyadenosine + H2O => 5'-deoxyribose + Adenine in the cytosol. 5'-deoxyadenosine nuclosidase, no gene assigned.
- L-Glutamate + 2-Oxo-3-hydroxy-4-phosphobutanoate <=> 2-Oxoglutarate + O-Phospho-4-hydroxy-L-threonine in the cytosol. O-Phospho-4-hydroxy-L-threonine:2-oxoglutarate aminotransferase (EC 2.6.1.52), no gene assigned.
- H2O + O-Phospho-4-hydroxy-L-threonine => 4-Hydroxy-L-threonine + Phosphate in the cytosol. 4-Hydroxy-L-threonine synthase (EC 4.2.3.1), encoded by WP_048885282.1.
- 4-Hydroxy-L-threonine + ATP => ADP + H+ + O-Phospho-4-hydroxy-L-threonine in the cytosol. 4-Hydroxy-L-threonine kinase (EC 2.7.1), no gene assigned.
- 2-Demethylmenaquinone 8 + S-Adenosyl-L-methionine => S-Adenosyl-L-homocysteine + H+ + Menaquinone 8 in the cytosol. S-adenosylmethione:2-demethylmenaquinone methyltransferase, encoded by WP_048884915.1.
- L-Aspartate + Menaquinone 8 => H+ + Iminoaspartate + Menaquinol 8 in the cytosol. L-aspartate oxidase, encoded by WP_048884401.1.
- Dihydroxyacetone phosphate + Iminoaspartate => 2 H2O + Phosphate + Quinolinate in the cytosol. Quinolinate synthase (EC 2.5.1.72), encoded by WP_048885024.1.
- 2 H+ + 5-Phospho-alpha-D-ribose 1-diphosphate + Quinolinate => CO2 + Nicotinate D-ribonucleotide + Diphosphate in the cytosol. Nicotinate-nucleotide diphosphorylase (carboxylating) (EC 2.4.2.19), encoded by WP_048884541.1.
- 5-amino-1-(5-phospho-D-ribosyl)imidazole + H2O => 4-Amino-2-methyl-5-phosphomethylpyrimidine + 2 Formate + 4 H+ in the cytosol. 4-amino-2-methyl-5-phosphomethylpyrimidine synthetase, encoded by WP_048886302.1.
- 4-Amino-2-methyl-5-phosphomethylpyrimidine + ATP => 2-Methyl-4-amino-5-hydroxymethylpyrimidine diphosphate + ADP in the cytosol. Phosphomethylpyrimidine kinase (EC 2.7.4.7), encoded by WP_048884961.1.
- 5-amino-1-(5-phospho-D-ribosyl)imidazole + H2O + NAD+ => 4-Amino-2-methyl-5-phosphomethylpyrimidine + 2 Formate + 3 H+ + NADH in the cytosol. 4-amino-2-methyl-5-phosphomethylpyrimidine synthetase, encoded by WP_048886302.1.
- L-Aspartate + H+ => Beta-Alanine + CO2 in the cytosol. Aspartate 1-decarboxylase (EC 4.1.1.15), encoded by WP_048884813.1.
- Beta-Alanine + ATP + (R)-Pantoate => AMP + H+ + (R)-Pantothenate + Diphosphate in the cytosol. Pantothenate synthase (EC 6.3.2.1), encoded by WP_048884673.1.
- ATP + (R)-Pantothenate => D-4'-Phosphopantothenate + ADP + H+ in the cytosol. Pantothenate kinase (EC 2.7.1.33), encoded by WP_048885741.1.
- D-4'-Phosphopantothenate + CTP + L-Cysteine => N-((R)-4-Phosphopantothenoyl)-L-cysteine + CMP + H+ + Diphosphate in the cytosol. Phosphopantothenate-cysteine ligase (EC 6.3.2.5), encoded by WP_082863871.1.
- N-((R)-4-Phosphopantothenoyl)-L-cysteine + H+ => CO2 + Pantetheine 4'-phosphate in the cytosol. Phosphopantothenoylcysteine decarboxylase (EC 4.1.1.36), encoded by WP_082863871.1.
- ATP + H+ + Pantetheine 4'-phosphate => Dephospho-CoA + Diphosphate in the cytosol. Pantetheine-phosphate adenylyltransferase (EC 2.7.7.3), encoded by WP_048885895.1.
- ATP + Dephospho-CoA => ADP + CoA + H+ in the cytosol. Dephospho-CoA kinase (EC 2.7.1.24), encoded by WP_048884587.1.
- L-Aspartate + Ubiquinone-8 => H+ + Iminoaspartate + Ubiquinol-8 in the cytosol. L-aspartate oxidase, encoded by WP_048884401.1.
- L-Aspartate + Fumarate => H+ + Iminoaspartate + Succinate in the cytosol. L-aspartate oxidase (EC 1.5.99), encoded by WP_048884401.1.
- L-Aspartate + O2 => H+ + Hydrogen peroxide + Iminoaspartate in the cytosol. L-aspartate oxidase (EC 1.4.3.16), encoded by WP_048884401.1.
- L-Cysteine + Dethiobiotin => L-Alanine + Biotin + 2 H+ in the cytosol. Biotin synthase (ala-L producing), encoded by WP_048885229.1.
- Dethiobiotin + 2 Sulfur <=> Biotin + Hydrogen sulfide in the cytosol. Biotin synthase (EC 2.8.1.6), no gene assigned.
- S-Adenosyl-L-methionine + Dethiobiotin + Sulfur => Biotin + 5'-Deoxyadenosine + H+ + L-Methionine in the cytosol. Biotin synthase (EC 2.8.1.6), encoded by WP_048885229.1.
- GTP + H2O => Cyclic pyranopterin monophosphate + Diphosphate in the cytosol. Cyclic pyranopterin monophosphate synthase (EC 4.1.99.18), encoded by WP_048885287.1 and WP_048885753.1.
- D-Ribulose 5-phosphate => 3,4-dihydroxy-2-butanone 4-phosphate + Formate + H+ in the cytosol. 3,4-Dihydroxy-2-butanone-4-phosphate synthase (EC 4.1.99.12), encoded by WP_048884444.1 or WP_048885865.1.
- 4-(1-D-Ribitylamino)-5-aminouracil + 3,4-dihydroxy-2-butanone 4-phosphate => 6,7-Dimethyl-8-(1-D-ribityl)lumazine + 2 H2O + Phosphate in the cytosol. Riboflavin synthase (EC 2.5.1.78), no gene assigned.
- 2 6,7-Dimethyl-8-(1-D-ribityl)lumazine => 4-(1-D-Ribitylamino)-5-aminouracil + Riboflavin in the cytosol. Riboflavin synthase (EC 2.5.1.9), encoded by WP_048885866.1 or WP_048886360.1.
- ATP + Riboflavin => ADP + FMN + H+ in the cytosol. Riboflavin kinase (EC 2.7.1.26), encoded by WP_048884651.1.
- ATP + FMN + H+ => FAD + Diphosphate in the cytosol. FMN adenylyltransferase (EC 2.7.7.2), encoded by WP_048884651.1.
- FMN + H+ + NADH => Reduced FMN + NAD+ in the cytosol. FMN reductase (EC 1.5.1.42), encoded by WP_048884295.1.
- FMN + H+ + NADPH => Reduced FMN + NADP+ in the cytosol. FMN reductase (EC 1.5.1.39), encoded by WP_048884295.1.
- H+ + O-Succinylbenzoyl-CoA => 1,4-dihydroxy-2-napthoyl-CoA + H2O in the cytosol. 1,4-dihydroxy-2-napthoyl-CoA synthase, no gene assigned.
- 1,4-dihydroxy-2-napthoyl-CoA + H2O => CoA + 1,4-Dihydroxy-2-naphthoate + H+ in the cytosol. 1,4-dihydroxy-2-napthoyl-CoA thioesterase, encoded by WP_048886274.1.
- D-Erythrose 4-phosphate + H2O + NAD+ <=> 4-Phospho-D-erythronate + 2 H+ + NADH in the cytosol. Erythrose 4-phosphate dehydrogenase (EC 1.2.1.72), encoded by WP_048885530.1.
- 4-Phospho-D-erythronate + NAD+ <=> H+ + NADH + 2-Oxo-3-hydroxy-4-phosphobutanoate in the cytosol. Erythronate 4-phosphate (4per) dehydrogenase (EC 1.1.1.290), no gene assigned.
- FAD + H+ + NADH => FADH2 + NAD+ in the cytosol. FAD reductase (EC 1.5.1.45), encoded by WP_048885864.1.
- ATP + GDP => AMP + H+ + Guanosine 3',5'-bis(diphosphate) in the cytosol. GDP diphosphokinase (EC 2.7.6.5), encoded by WP_048886999.1.
- H2O + Guanosine 3',5'-bis(diphosphate) => GDP + Diphosphate in the cytosol. Guanosine-3',5'-bis(diphosphate) 3'-diphosphatase (EC 3.1.7.2), encoded by WP_048886999.1.
- GTP + H2O => 2-Amino-4-hydroxy-6-(erythro-1,2,3-trihydroxypropyl)dihydropteridine triphosphate + Formate + H+ in the cytosol. GTP cyclohydrolase I (EC 3.5.4.16), encoded by WP_048885668.1 or WP_048886134.1.
- 2-Amino-4-hydroxy-6-(erythro-1,2,3-trihydroxypropyl)dihydropteridine triphosphate + H2O => Dihydroneopterin monophosphate + H+ + Diphosphate in the cytosol. Dihydroneopterin triphosphate pyrophosphatase (EC 3.6.1.67), encoded by WP_048884446.1 or WP_048885512.1 or WP_048885662.1 or WP_082863924.1.
- Dihydroneopterin monophosphate + H2O => Dihydroneopterin + Phosphate in the cytosol. Dihydroneopterin monophosphate dephosphorylase (EC 3.6.1.-), encoded by WP_048884446.1 or WP_048885512.1 or WP_082863924.1.
- Dihydroneopterin <=> 6-hydroxymethyl dihydropterin + Glycolaldehyde in the cytosol. Dihydroneopterin aldolase reversible (EC 4.1.2.25), encoded by WP_048884369.1.
- 6-hydroxymethyl dihydropterin + ATP => 6-hydroxymethyl-dihydropterin pyrophosphate + AMP + H+ in the cytosol. 6-hydroxymethyl-dihydropterin pyrophosphokinase (EC 2.7.6.3), encoded by WP_048884838.1.
- GTP + 3 H2O => 2,5-Diamino-6-(ribosylamino)-4-(3H)-pyrimidinone 5'-phosphate + Formate + 2 H+ + Diphosphate in the cytosol. GTP cyclohydrolase II (25drapp) (EC 3.5.4.25), encoded by WP_048885865.1.
- 2,5-Diamino-6-(ribosylamino)-4-(3H)-pyrimidinone 5'-phosphate + H+ + H2O => 5-Amino-6-(5'-phosphoribosylamino)uracil + Ammonium in the cytosol. Diaminohydroxyphosphoribosylaminopryrimidine deaminase (25drapp) (EC 3.5.4.26), encoded by WP_048887026.1.
- 5-Amino-6-(5'-phosphoribosylamino)uracil + H+ + NADPH => 5-Amino-6-(5'-phosphoribitylamino)uracil + NADP+ in the cytosol. 5-amino-6-(5-phosphoribosylamino)uracil reductase (EC 1.1.1.193), encoded by WP_048887026.1.
- 5-Amino-6-(5'-phosphoribitylamino)uracil + H2O => 4-(1-D-Ribitylamino)-5-aminouracil + Phosphate in the cytosol. Pyrimidine phosphatase (EC 3.1.3.-), no gene assigned.
- ATP + GTP => AMP + Guanosine 3'-diphosphate 5'-triphosphate + H+ in the cytosol. GTP diphosphokinase (EC 2.7.6.5), encoded by WP_048886999.1.
- Guanosine 3'-diphosphate 5'-triphosphate + H2O => GTP + Diphosphate in the cytosol. Guanosine 3'-diphosphate 5'-triphosphate 3'-diphosphatase (EC 3.1.7.2), encoded by WP_048886999.1.
- Guanosine 3'-diphosphate 5'-triphosphate + H2O => H+ + Phosphate + Guanosine 3',5'-bis(diphosphate) in the cytosol. Guanosine-5'-triphosphate,3'-diphosphate diphosphatase (EC 3.6.1.40), encoded by WP_082863709.1.
- 4-Amino-5-hydroxymethyl-2-methylpyrimidine + ATP => 4-Amino-2-methyl-5-phosphomethylpyrimidine + ADP + H+ in the cytosol. Hydroxymethylpyrimidine kinase (ATP) (EC 2.7.1.49), encoded by WP_048884961.1.
- H+ + Octanoyl-ACP (n-C8:0ACP) => Acyl carrier protein + Octanoate (protein bound) in the cytosol. Lipoyl(octanoyl) transferase, encoded by WP_048885020.1.
- [4Fe-4S] iron-sulfur cluster + 2 S-Adenosyl-L-methionine + H+ + NAD+ + Octanoate (protein bound) => [2Fe-2S] iron-sulfur cluster + 2 5'-Deoxyadenosine + 2 Fe2+ + Lipoate (protein bound) + 2 L-Methionine + NADH in the cytosol. Lipoate synthase, encoded by WP_048885845.1.
- [2Fe-2S] iron-sulfur cluster + S-Adenosyl-L-methionine + Dethiobiotin => [2Fe-1S] desulfurated iron-sulfur cluster + Biotin + 5'-Deoxyadenosine + H+ + L-Methionine in the cytosol. Biotin synthase, encoded by WP_048885229.1.
- [2Fe-1S] desulfurated iron-sulfur cluster + ATP + H2O + SufBCD scaffold complex + SufSE with bound sulfur => ADP + 5 H+ + Phosphate + SufBCD with bound [2Fe-2S] cluster + SufSE sulfur acceptor complex in the cytosol. SUF [2Fe-2S] regeneration, encoded by WP_048884553.1 and WP_048884555.1 and WP_048884556.1 and WP_048884558.1 and WP_048886104.1.
- ATP + FADH2 + 2 Fe2+ + H2O + SufBCD with bound [2Fe-2S] cluster + 2 SufSE with bound sulfur => ADP + FAD + 7 H+ + Phosphate + SufBCD with two bound [2Fe-2S] clusters + 2 SufSE sulfur acceptor complex in the cytosol. SUF [2Fe-2S] Synthesis II, no gene assigned.
- FADH2 + 2 H+ + SufBCD with two bound [2Fe-2S] clusters => FAD + SufBCD with bound [4Fe-4S] cluster in the cytosol. SUF [4Fe-4S] Reduction, encoded by WP_048884555.1 and WP_048884556.1 and WP_048884558.1.
- 4 H+ + SufBCD with bound [4Fe-4S] cluster => [4Fe-4S] iron-sulfur cluster + SufBCD scaffold complex in the cytosol. SUF [4Fe-4S] Transfer, encoded by (WP_048884551.1 and WP_048884555.1 and WP_048884556.1 and WP_048884558.1) or (WP_048884555.1 and WP_048884556.1 and WP_048884558.1 and WP_048884580.1).
- L-Cysteine + SufSE sulfur acceptor complex => L-Alanine + SufSE with bound sulfur in the cytosol. SUF Cysteine desulfuration, encoded by WP_048884553.1 and WP_048886104.1.
- 4 H+ + SufBCD with bound [2Fe-2S] cluster => [2Fe-2S] iron-sulfur cluster + SufBCD scaffold complex in the cytosol. SUF [2Fe-2S] Transfer, encoded by (WP_048884551.1 and WP_048884555.1 and WP_048884556.1 and WP_048884558.1) or (WP_048884555.1 and WP_048884556.1 and WP_048884558.1 and WP_048884580.1).
- 3-Methyl-2-oxobutanoate + H2O + 5,10-Methylenetetrahydrofolate => 2-Dehydropantoate + 5,6,7,8-Tetrahydrofolate in the cytosol. 3-methyl-2-oxobutanoate hydroxymethyltransferase (EC 2.1.2.11), encoded by WP_048885543.1.
- 2-Dehydropantoate + H+ + NADPH => NADP+ + (R)-Pantoate in the cytosol. 2-dehydropantoate 2-reductase (EC 1.1.1.169), encoded by WP_048886456.1.
- H2O + NAD+ => AMP + 2 H+ + NMN in the cytosol. NAD diphosphatase (EC 3.6.1.9), encoded by WP_048885313.1 or WP_048885495.1.
- ATP + H+ + NMN => NAD+ + Diphosphate in the cytosol. Nicotinamide-nucleotide adenylyltransferase (EC 2.7.7.18), no gene assigned.
- ATP + NAD+ => ADP + H+ + NADP+ in the cytosol. NAD kinase (EC 2.7.1.23), encoded by WP_048885680.1.
- ATP + Pyridoxal => ADP + H+ + Pyridoxal 5'-phosphate in the cytosol. Pyridoxal kinase (EC 2.7.1.35), no gene assigned.
- S-Adenosyl-L-methionine + NADPH + L-Tyrosine => P-Cresol + 5'-Deoxyadenosine + Dehydroglycine + H+ + L-Methionine + NADP+ in the cytosol. Tyrosine lyase (EC 4.1.99.19), encoded by WP_048884564.1.

Genes: WP_048885282.1, WP_048884439.1, WP_048885617.1, WP_048886926.1, WP_048884915.1, WP_048885160.1, WP_048886302.1, WP_048887026.1, WP_048884813.1, WP_048884401.1, WP_048885752.1, WP_048885184.1, WP_048885229.1, WP_048885697.1, WP_048885287.1, WP_048885753.1, WP_048885806.1, WP_082863824.1, WP_048886378.1, WP_048884444.1, WP_048885865.1, WP_048884652.1, WP_048885448.1, WP_048886274.1, WP_048884369.1, WP_048885975.1, WP_048885568.1, WP_048885896.1, WP_048885463.1, WP_048886192.1, WP_048884446.1, WP_048885512.1, WP_082863924.1, WP_048885662.1, WP_048884587.1, WP_048886456.1, WP_048885589.1, WP_048884515.1, WP_048885530.1, WP_048885864.1, WP_048884826.1, WP_048884833.1, WP_048884651.1, WP_048884295.1, WP_048886999.1, WP_048884734.1, WP_048885749.1, WP_048886685.1, WP_053106644.1, WP_048886884.1, WP_063612644.1, WP_048885803.1, WP_048885668.1, WP_048886134.1, WP_082863709.1, WP_082863752.1, WP_082863748.1, WP_048884961.1, WP_048884838.1, WP_048885984.1, WP_048885020.1, WP_048885845.1, WP_048886712.1, WP_048885842.1, WP_048885543.1, WP_048885693.1, WP_048884913.1, WP_048885313.1, WP_048885495.1, WP_048885680.1, WP_048884541.1, WP_048886473.1, WP_048887043.1, WP_048884916.1, WP_048884673.1, WP_048884632.1, WP_048886048.1, WP_048886482.1, WP_048885741.1, WP_082863687.1, WP_082863871.1, WP_048884592.1, WP_048884774.1, WP_048885895.1, WP_048885024.1, WP_048885866.1, WP_048886360.1, WP_048884553.1, WP_048884555.1, WP_048884556.1, WP_048884558.1, WP_048886104.1, WP_048884551.1, WP_048884580.1, WP_048884825.1, WP_048886139.1, WP_048886444.1, WP_048886015.1, WP_048886195.1, WP_048884564.1, WP_082863775.1, WP_048884591.1